One subsystem of KBase model GCF_001010285.1, a genome-scale metabolic model of Photorhabdus thracensis: 4 reactions and 2 genes.
The model file names no subsystems; reactions are grouped by the subsystem or pathway that their identifiers have in BiGG, VMH, KEGG or MetaCyc, so a group may be only a fragment of its pathway.

1. alpha,alpha-Trehalose-6-phosphate phosphoglucohydrolase, EC 3.2.1.122, 3.2.1.93
   H2O + Trehalose 6-phosphate <=> D-Glucose + D-glucose-6-phosphate  (cytosol)
   Genes: VY86_RS00855
   KEGG R06113

2. Amylomaltase (maltotetraose), EC 2.4.1.25, 2.4.1.8, 3.2.1.20
   Maltose + Maltotetraose <=> D-Glucose + Maltopentaose  (cytosol)
   Genes: VY86_RS05780

3. Amylomaltase (maltopentaose), EC 2.4.1.25, 2.4.1.8, 3.2.1.20
   Maltose + Maltopentaose <=> D-Glucose + Maltohexaose  (cytosol)
   Genes: VY86_RS05780

4. Amylomaltase (maltotriose), EC 2.4.1.25, 2.4.1.8, 3.2.1.20
   Maltose + Amylotriose <=> D-Glucose + Maltotetraose  (cytosol)
   Genes: VY86_RS05780

Subsystem: Starch and sucrose metabolism